Organism: Flocculibacter collagenilyticus SM1988, genome GCF_016469335.1 (Gammaproteobacteria); 42 of 67 orthologous groups of one pathway present.

- DusA, tRNA-dihydrouridine synthase (COG0042; EC 1.3.1.91): HUU81_RS00675 (WP_199610319.1, 338 aa), HUU81_RS02020 (WP_199610614.1, 324 aa)
  (1) 5,6-dihydrouridine(20) in tRNA + NADP(+) = uridine(20) in tRNA + NADPH + H(+). (2) 5,6-dihydrouridine(20) in tRNA + NAD(+) = uridine(20) in tRNA + NADH + H(+)
- MiaA, tRNA A37 N6-isopentenylltransferase MiaA (COG0324; EC 2.5.1.75): HUU81_RS03765 (WP_199611952.1, 306 aa)
  adenosine(37) in tRNA + dimethylallyl diphosphate = N(6)-dimethylallyladenosine(37) in tRNA + diphosphate
- MiaB, tRNA A37 methylthiotransferase MiaB (COG0621; EC 2.8.4.3): HUU81_RS12980 (WP_199612063.1, 476 aa)
  N(6)-dimethylallyladenosine(37) in tRNA + (sulfur carrier)-SH + AH2 + 2 S-adenosyl-L-methionine = 2-methylsulfanyl-N(6)-dimethylallyladenosine(37) in tRNA + (sulfur carrier)-H + 5'-deoxyadenosine + L-methionine + A + S-adenosyl-L-homocysteine + 2 H(+)
- MiaE, tRNA isopentenyl-2-thiomethyl-A37 hydroxylase MiaE (COG4445): HUU81_RS05005 (WP_199611168.1, 190 aa), HUU81_RS06580 (WP_199611983.1, 252 aa)
- TsaB, tRNA A37 threonylcarbamoyladenosine modification protein TsaB (COG1214): HUU81_RS11455 (WP_199609079.1, 249 aa)
- TsaC, tRNA A37 threonylcarbamoyladenosine synthetase subunit TsaC/SUA5/YrdC (COG0009; EC 2.7.7.87): HUU81_RS00210 (WP_199610195.1, 186 aa), HUU81_RS05770 (WP_199611312.1, 206 aa)
  L-threonine + hydrogencarbonate + ATP = L-threonylcarbamoyladenylate + diphosphate + H2O
- TsaD, tRNA A37 threonylcarbamoyltransferase TsaD (COG0533; EC 2.3.1.234): HUU81_RS13335 (WP_199609434.1, 346 aa)
  L-threonylcarbamoyladenylate + adenosine(37) in tRNA = N(6)-L-threonylcarbamoyladenosine(37) in tRNA + AMP + H(+)
- TsaE, tRNA A37 threonylcarbamoyladenosine biosynthesis protein TsaE (COG0802): HUU81_RS03750 (WP_199610934.1, 154 aa)
- TcdA, tRNA A37 threonylcarbamoyladenosine dehydratase (COG1179): HUU81_RS08530 (WP_199611823.1, 263 aa), HUU81_RS16335 (WP_199609959.1, 288 aa)
- Trm11, tRNA G10 N-methylase Trm11 (COG1041; EC 2.1.1.214): HUU81_RS16645 (WP_199610016.1, 448 aa)
  guanosine(10) in tRNA + S-adenosyl-L-methionine = N(2)-methylguanosine(10) in tRNA + S-adenosyl-L-homocysteine + H(+)
- TrmB, tRNA G46 N7-methylase TrmB (COG0220; EC 2.1.1.33): HUU81_RS13585 (WP_199609477.1, 240 aa), HUU81_RS15650 (WP_233520528.1, 231 aa)
  guanosine(46) in tRNA + S-adenosyl-L-methionine = N(7)-methylguanosine(46) in tRNA + S-adenosyl-L-homocysteine
- TrmD, tRNA G37 N-methylase TrmD (COG0336; EC 2.1.1.228): HUU81_RS11930 (WP_199609162.1, 259 aa)
  guanosine(37) in tRNA + S-adenosyl-L-methionine = N(1)-methylguanosine(37) in tRNA + S-adenosyl-L-homocysteine + H(+)
- MnmA, tRNA U34 2-thiouridine synthase MnmA/TrmU, contains the PP-loop ATPase domain (COG0482; EC 2.8.1.13): HUU81_RS09775 (WP_199608774.1, 366 aa)
  S-sulfanyl-L-cysteinyl-[protein] + uridine(34) in tRNA + AH2 + ATP = 2-thiouridine(34) in tRNA + L-cysteinyl-[protein] + A + AMP + diphosphate + H(+)
- MnmC, tRNA U34 5-methylaminomethyl-2-thiouridine-forming methyltransferase MnmC (COG4121; EC 2.1.1.61): HUU81_RS05915 (WP_199611340.1, 694 aa)
  5-aminomethyl-2-thiouridine(34) in tRNA + S-adenosyl-L-methionine = 5-methylaminomethyl-2-thiouridine(34) in tRNA + S-adenosyl-L-homocysteine + H(+)
- MnmE, tRNA U34 5-carboxymethylaminomethyl modifying GTPase MnmE/TrmE (COG0486): HUU81_RS17350 (WP_199610143.1, 470 aa)
- MnmG, tRNA U34 5-carboxymethylaminomethyl modifying enzyme MnmG/GidA (COG0445): HUU81_RS17160 (WP_199610110.1, 629 aa)
- PcnB, tRNA nucleotidyltransferase/poly(A) polymerase (COG0617; EC 2.7.7.72): HUU81_RS01685 (WP_199611930.1, 450 aa), HUU81_RS13290 (WP_199609425.1, 409 aa)
  a tRNA precursor + 2 CTP + ATP = a tRNA with a 3' CCA end + 3 diphosphate
- QueA, S-adenosylmethionine:tRNA-ribosyltransferase-isomerase (queuine synthetase) (COG0809; EC 2.4.99.17): HUU81_RS05175 (WP_199611198.1, 346 aa)
  7-aminomethyl-7-carbaguanosine(34) in tRNA + S-adenosyl-L-methionine = epoxyqueuosine(34) in tRNA + adenine + L-methionine + 2 H(+)
- QueC, 7-cyano-7-deazaguanine synthase (queuosine biosynthesis) (COG0603; EC 6.3.4.20): HUU81_RS09920 (WP_199608802.1, 219 aa)
  7-carboxy-7-carbaguanine + NH4(+) + 2 ATP = 7-cyano-7-carbaguanine + 2 AMP + 2 diphosphate + 2 H(+)
- QueD, 6-pyruvoyl-tetrahydropterin synthase (COG0720; EC 4.1.2.50): HUU81_RS09725 (WP_199608764.1, 288 aa)
  7,8-dihydroneopterin 3'-triphosphate + H2O = 6-carboxy-5,6,7,8-tetrahydropterin + triphosphate + acetaldehyde + 2 H(+)
- QueE, 7-carboxy-7-deazaguanine synthase NrdG/QueE (COG0602; EC:4.3.99.3): HUU81_RS09915 (WP_199608801.1, 225 aa)
  6-carboxy-5,6,7,8-tetrahydropterin + H(+) = 7-carboxy-7-carbaguanine + NH4(+)
- QueFC, NADPH-dependent 7-cyano-7-deazaguanine reductase QueF, C-terminal domain (COG0780; EC 1.7.1.13): HUU81_RS12770 (WP_199609311.1, 287 aa)
  7-aminomethyl-7-carbaguanine + 2 NADP(+) = 7-cyano-7-carbaguanine + 2 NADPH + 3 H(+)
- QueG, Epoxyqueuosine reductase QueG (queuosine biosynthesis) (COG1600; EC 1.17.99.6): HUU81_RS03740 (WP_233520566.1, 385 aa)
  epoxyqueuosine(34) in tRNA + AH2 = queuosine(34) in tRNA + A + H2O
- SpoU, tRNA G18 (ribose-2'-O)-methylase SpoU (COG0566; EC 2.1.1.34): HUU81_RS15020 (WP_199609728.1, 236 aa), HUU81_RS15390 (WP_199609792.1, 246 aa)
  guanosine(18) in tRNA + S-adenosyl-L-methionine = 2'-O-methylguanosine(18) in tRNA + S-adenosyl-L-homocysteine + H(+)
- TadA, tRNA(Arg) A34 adenosine deaminase TadA (COG0590; EC 3.5.4.33): HUU81_RS13240 (WP_199609417.1, 161 aa)
  adenosine(34) in tRNA + H2O + H(+) = inosine(34) in tRNA + NH4(+)
- RluF, tRNA(Tyr)-35 pseudouridylate synthase RluF (COG1187): HUU81_RS01290 (WP_199610482.1, 330 aa), HUU81_RS05785 (WP_199611315.1, 284 aa), HUU81_RS09765 (WP_199608772.1, 215 aa), HUU81_RS13725 (WP_199609503.1, 233 aa)
- Tgt, Queuine/archaeosine tRNA-ribosyltransferase (COG0343; EC 2.4.2.29): HUU81_RS05180 (WP_199611199.1, 373 aa)
  7-aminomethyl-7-carbaguanine + guanosine(34) in tRNA = 7-aminomethyl-7-carbaguanosine(34) in tRNA + guanine
- TilS, tRNA(Ile)-lysidine synthase TilS/MesJ or tRNA-C32 2-thiocytidine synthase TtcA (COG0037; EC 6.3.4.19;EC 2.8.1.-): HUU81_RS09120 (WP_199608625.1, 309 aa), HUU81_RS12600 (WP_199609282.1, 523 aa)
  cytidine(34) in tRNA(Ile2) + L-lysine + ATP = lysidine(34) in tRNA(Ile2) + AMP + diphosphate + H(+)
- TmcA, tRNA(Met) C34 N-acetyltransferase TmcA (COG1444; EC 2.3.1.193): HUU81_RS00335 (WP_199610227.1, 769 aa)
  cytidine(34) in elongator tRNA(Met) + acetyl-CoA + ATP + H2O = N(4)-acetylcytidine(34) in elongator tRNA(Met) + ADP + phosphate + CoA + H(+)
- Trm4, tRNA-C34 or C48 C5-methylase Trm4/Trm9 (COG0144; EC:2.1.1.229;EC 2.1.1.-): HUU81_RS00115 (WP_199610169.1, 434 aa), HUU81_RS07270 (WP_199611568.1, 481 aa)
  5-(carboxymethyl)uridine(34) in tRNA + S-adenosyl-L-methionine = 5-(2-methoxy-2-oxoethyl)uridine(34) in tRNA + S-adenosyl-L-homocysteine
- Trm7, tRNA-C32/G34 (ribose-2'-O)-methylase Trm7 (COG0293; EC 2.1.1.205): HUU81_RS12100 (WP_199609193.1, 209 aa)
  cytidine(32)/guanosine(34) in tRNA + 2 S-adenosyl-L-methionine = 2'-O-methylcytidine(32)/2'-O-methylguanosine(34) in tRNA + 2 S-adenosyl-L-homocysteine + 2 H(+)
- TrmA, tRNA/tmRNA/rRNA uracil-C5-methylase, TrmA/RlmC/RlmD family (COG2265; EC 2.1.1.35;EC 2.1.1.189;EC 2.1.1.190): HUU81_RS01885 (WP_199610593.1, 365 aa), HUU81_RS03315 (WP_199610854.1, 477 aa)
  uridine(54) in tRNA + S-adenosyl-L-methionine = 5-methyluridine(54) in tRNA + S-adenosyl-L-homocysteine + H(+); uridine(747) in 23S rRNA + S-adenosyl-L-methionine = 5-methyluridine(747) in 23S rRNA + S-adenosyl-L-homocysteine + H(+); uridine(1939) in 23S rRNA + S-adenosyl-L-methionine = 5-methyluridine(1939) in 23S rRNA + S-adenosyl-L-homocysteine + H(+)
- TrmJ, tRNA-C32,U32 (ribose-2'-O)-methylase TrmJ or a related methyltransferase (COG0565; EC 2.1.1.200): HUU81_RS04840 (WP_199611135.1, 241 aa)
  (1) cytidine(32) in tRNA + S-adenosyl-L-methionine = 2'-O-methylcytidine(32) in tRNA + S-adenosyl-L-homocysteine + H(+). (2) uridine(32) in tRNA + S-adenosyl-L-methionine = 2'-O-methyluridine(32) in tRNA + S-adenosyl-L-homocysteine + H(+)
- CmoM, tRNA-U34 5-carboxymethoxyuridine methylase CmoM (COG2227; EC:2.1.1.-): HUU81_RS05015 (WP_199611170.1, 251 aa), HUU81_RS08020 (WP_233520597.1, 275 aa), HUU81_RS08620 (WP_199611865.1, 241 aa), HUU81_RS08945 (WP_199612004.1, 256 aa), HUU81_RS14450 (WP_199609629.1, 220 aa), HUU81_RS17000 (WP_199610079.1, 223 aa)
- TapT, tRNA-U47 aminocarboxypropyltransferase TapT (COG1187; EC:2.5.1.25): HUU81_RS01290 (WP_199610482.1, 330 aa), HUU81_RS05785 (WP_199611315.1, 284 aa), HUU81_RS09765 (WP_199608772.1, 215 aa), HUU81_RS13725 (WP_199609503.1, 233 aa)
  a uridine in tRNA + S-adenosyl-L-methionine = a 3-[(3S)-3-amino-3-carboxypropyl]uridine in tRNA + S-methyl-5'-thioadenosine + H(+)
- TrmL, tRNA(Leu) C34 or U34 (ribose-2'-O)-methylase TrmL, contains SPOUT domain (COG0219; EC 2.1.1.207): HUU81_RS01050 (WP_199610409.1, 157 aa)
  (1) cytidine(34) in tRNA + S-adenosyl-L-methionine = 2'-O-methylcytidine(34) in tRNA + S-adenosyl-L-homocysteine + H(+). (2) 5-carboxymethylaminomethyluridine(34) in tRNA(Leu) + S-adenosyl-L-methionine = 5-carboxymethylaminomethyl-2'-O-methyluridine(34) in tRNA(Leu) + S-adenosyl-L-homocysteine + H(+)
- TrmN6, tRNA1(Val) A37 N6-methylase TrmN6 (COG4123; EC 2.1.1.223): HUU81_RS13485 (WP_199609461.1, 269 aa)
  adenosine(37) in tRNA1(Val) + S-adenosyl-L-methionine = N(6)-methyladenosine(37) in tRNA1(Val) + S-adenosyl-L-homocysteine + H(+)
- TrmO, tRNA (Thr-GGU) A37 N6-methylase (COG1720; EC 2.1.1.-): HUU81_RS09460 (WP_199608721.1, 237 aa)
- Trm14, tRNA-G6 N2-methylase Trm14 (COG0116; EC 2.1.1.256): HUU81_RS07380 (WP_199611585.1, 711 aa)
  guanosine(6) in tRNA + S-adenosyl-L-methionine = N(2)-methylguanosine(6) in tRNA + S-adenosyl-L-homocysteine + H(+)
- TruA, tRNA-U38,U39,U40 pseudouridine synthase TruA (COG0101; EC 5.4.99.12): HUU81_RS10810 (WP_199608961.1, 262 aa)
  uridine(38/39/40) in tRNA = pseudouridine(38/39/40) in tRNA
- TruB, tRNA-U55 pseudouridine synthase TruB (COG0130; EC 5.4.99.25): HUU81_RS12040 (WP_199609183.1, 311 aa)
  uridine(55) in tRNA = pseudouridine(55) in tRNA
- TruD, tRNA(Glu) U13 pseudouridine synthase TruD (COG0585; EC 5.4.99.27): HUU81_RS13975 (WP_199609545.1, 368 aa)
  uridine(13) in tRNA = pseudouridine(13) in tRNA
Not found in this genome: Bud32 (COG3642), Pcc1 (COG2892), CCA1 (COG1746), Cgi121 (COG1617), Gcd14 (COG2519), Pus10 (COG1258), SEN2 (COG1676), SelU (COG2603), Tan1 (COG1818), Thg1 (COG4021), TiaS (COG1571), TmcAL (COG1323), Trl1 (COG5324), Trm5 (COG2520), TrmFO (COG1206), Dcm (COG0270), CmoB (COG0500), TrmK (COG2384), TrmR (COG4122), TrmY (COG1901), Trm1 (COG1867), Trm10 (COG2419), Tyw1 (COG0731), Tyw3 (COG1590),  (COG2117)

Pathway or system: tRNA modification.
